Galactose metabolism in Cupriavidus nantongensis

Class: Carbohydrate metabolism. Proteins placed by automatic annotation (unreviewed entries).

Member: UDP-glucose 4-epimerase (EC 5.1.3.2). Genes: A2G96_21735 (A0A142JQV8)
  UDP-alpha-D-glucose = UDP-alpha-D-galactose [RHEA:22168]
